EMBL GEMs Deinococcus pimensis DSM 21231: Pyruvate metabolism
Organism: Deinococcus pimensis DSM 21231
9 reactions and 8 genes.
The model file names no subsystems; reactions are grouped by the subsystem or pathway that their identifiers have in BiGG, VMH, KEGG or MetaCyc, so a group may be only a fragment of its pathway.

reaction | equation | compartment | EC | gene rule | PMID
Acetate kinase | Acetate + ATP ⇌ Acetyl phosphate + ADP | cytosol | 2.7.2.15 | WP_027480952.1 | -
Phosphotransacetylase | Acetyl-CoA + Phosphate ⇌ Acetyl phosphate + CoA | cytosol | 2.3.1.8 | WP_045234156.1 | -
Acetyl-CoA synthetase | Acetate + ATP + CoA → Acetyl-CoA + AMP + Diphosphate | cytosol | 6.2.1.1 | WP_027483728.1 | -
Aldose reductase (acetol) | Acetol + H+ + NADPH → (S)-Propane-1,2-diol + NADP+ | cytosol | - | - | -
D-Lactaldehyde NAD+ oxidoreductase (glutathione-formylating) | Reduced glutathione + D-Lactaldehyde + NAD+ ⇌ H+ + (R)-S-Lactoylglutathione + NADH | cytosol | - | WP_027482597.1 | -
Pyruvate flavodoxin oxidoreductase | CoA + H+ + Pyruvate + Flavodoxin (oxidized) - obsolete → Acetyl-CoA + CO2 + Flavodoxin (reduced) - obsolete | cytosol | 1.2.7.-, 1.2.7.1 | WP_027481645.1 and WP_027483272.1 | -
Pyruvate decarboxylase | H+ + Pyruvate → Acetaldehyde + CO2 | cytosol | 4.1.1.1 | WP_027483298.1 | -
Alcohol dehydrogenase  reverse rxn  acetaldehyde   ethanol | Acetaldehyde + H+ + NADH → Ethanol + NAD+ | cytosol | 1.1.1.71 | WP_027483298.1 | -
Alcohol dehydrogenase (ethanol) | Ethanol + NAD+ ⇌ Acetaldehyde + H+ + NADH | cytosol | 1.1.1.71 | WP_027483298.1 or WP_045234750.1 | -

Genes: WP_027480952.1, WP_027483728.1, WP_027483298.1, WP_045234750.1, WP_027482597.1, WP_027481645.1, WP_027483272.1, WP_045234156.1